Organism: Allobosea psychrotolerans. Proteins placed by automatic annotation (unreviewed entries).

Sub-pathway: dTMP from thymine
Step 1 of 2: thymidine phosphorylase (EC 2.4.2.4); pyrimidine-nucleoside phosphorylase (EC 2.4.2.2). Genes: deoA (CYD53_10418, A0A2S4ME87)
  thymidine + phosphate = 2-deoxy-alpha-D-ribose 1-phosphate + thymine [RHEA:16037]

Pathway: dTMP biosynthesis via salvage pathway (pyrimidine metabolism) in Allobosea psychrotolerans.
